D-tagatose 6-phosphate degradation in Thermoanaerobacter thermocopriae

Class: Carbohydrate metabolism. Proteins placed by automatic annotation (unreviewed entries).

Sub-pathway: D-glyceraldehyde 3-phosphate and glycerone phosphate from D-tagatose 6-phosphate
Step 1 of 2: tagatose-6-phosphate kinase (EC 2.7.1.144). Genes: Thit_2254 (D3T671), Thit_0501 (D3T773)
  D-tagatofuranose 6-phosphate + ATP = D-tagatofuranose 1,6-bisphosphate + ADP + H(+) [RHEA:12420]
